A pathway in Mus musculus.

Interactions (the order is not curated; it follows the arrows of the diagram):
1. Irak1 {P} -> IRAK4 (dashed line)
2. IRAK4 -> Traf6 (dashed line)
3. Traf6 -> Map3k7 {P} (dashed line)
4. Traf6 -> Gm49320 (Map2k7) (dashed line)
5. Map3k7 {P} -> Ikbkb {P} (dashed line)
6. Map3k7 {P} -> Chuk {P} (dashed line)
7. Map3k7 {P} -> Prkaa1 {T172} (dashed line)
8. Ikbkb {P} -> Nfkbia {P} (dashed line)
9. Ikbkb {P} -> Hspb1 {P} (dashed line)
10. Nfkbia {P} -> Nfkb1 (dashed line)
11. Nfkbia {P} -> Rela {S536, S276} (dashed line)
12. Nfkb1 -> Csn2 {P} (dashed line)
13. Nfkb1 -> Cflar (dashed line)
14. Nfkb1 -> Nfkb1 (dashed line)
15. Nfkb1 -> CXCL2 RNA (dashed line)
16. Nfkb1 -> Mmp13 RNA (dashed line)
17. Csn2 {P} -> Gsk3b {S9} (dashed line)
18. Gsk3b {S9} -> Ctnnb1 (dashed line)
19. Ctnnb1 -> Ctnnb1 (dashed line)
20. Rela {S536, S276} -> Rela (dashed line)
21. Rela {S536, S276} -> CXCL2 RNA (dashed line)
22. Rela -> Mmp1b RNA (dashed line)
23. Hspb1 {P} -> Cycs (dashed line)
24. Cycs -> Casp3 (dashed line)
25. Cycs -> Cycs [mitochondria] (dashed line)
26. Cycs [mitochondria] -> Cycs (dashed line)
27. Chuk {P} -> Nfkbia {P} (dashed line)
28. Gm49320 (Map2k7) -> Mapk9 {Y182, T180} (dashed line)
29. Gm49320 (Map2k7) -> MAPK8 {Y185, T183} (dashed line)
30. Gm49320 (Map2k7) -> Mapk3 {T202} (dashed line)
31. Gm49320 (Map2k7) -> Mapk1 {Y204} (dashed line)
32. Mapk9 {Y182, T180} -> Jun RNA (dashed line)
33. MAPK8 {Y185, T183} -> Bid (dashed line)
34. MAPK8 {Y185, T183} -> Sp1 (dashed line)
35. MAPK8 {Y185, T183} -> Jun RNA (dashed line)
36. Bid -> Bax (dashed line)
37. Bax -> Bax [mitochondria] (dashed line)
38. Bax -> Ptgs2 RNA (dashed line)
39. Bax [mitochondria] -> Cycs [mitochondria] (dashed line)
40. Mapk3 {T202} -> Rps6kb1 {T389} (dashed line)
41. Rps6kb1 {T389} -> RPS6 {S235, S236, S240, S244} (dashed line)
42. RPS6 {S235, S236, S240, S244} -> Vegfa RNA (dashed line)
43. Mapk1 {Y204} -> Lck {P} (IL-1 stimulates the recruitment of IRAK1 to IL-1 receptor complex, followed by interaction of activated IRAK1 with TRAF6 in 293T cells, leading to NFKB activation.)
44. Lck {P} -> Pik3r1 {P} (dashed line)
45. Lck {P} -> Prkca {P} (dashed line)
46. Pik3r1 {P} -> AKT1 {T308, S473} (dashed line)
47. Pik3r1 {P} -> Prkca {P} (dashed line)
48. AKT1 {T308, S473} -> Prkaa1 {T172} (dashed line)
49. AKT1 {T308, S473} -> Rps6kb1 {T389} (dashed line)
50. AKT1 {T308, S473} -> Nfkb1 (dashed line)
51. Il18 -> IL-18BP (IL-1 stimulates the interaction of MAP3K3 and TRAF6 in mouse embryonic fibroblasts(MEF) cells.; RING and zinc finger domains of TRAF6 were involved in the activation of MEKK3)
52. Il18 -> Slc12a3 (IL-1 stimulates the recruitment of IRAK1 to IL-1 receptor complex, followed by interaction of activated IRAK1 with TRAF6 in 293T cells, leading to NFKB activation.)
53. IL37 -> Il18r1 (IL-1 stimulates the recruitment of IRAK1 to IL-1 receptor complex, followed by interaction of activated IRAK1 with TRAF6 in 293T cells, leading to NFKB activation.)
54. Il18r1 is linked to Mapk9 {Y182, T180} + SRC {Y419, Y139} + Gata1 + MAPK14 {Y182, T180} + Prkcd {P}
55. Il18r1 -> Slc12a3 (IL-1 stimulates the recruitment of IRAK1 to IL-1 receptor complex, followed by interaction of activated IRAK1 with TRAF6 in 293T cells, leading to NFKB activation.)
56. Il18r1 -> Ncf2 + Acacb {S79} [mitochondria] + Pten {P} + Fas + Tnf + STAT3 {Y705} + RAF1 {Y361, Y360} + Grin2b {P} + Fasl + Tnfrsf1a + Ncf1 + Trp53 + Pik3r1 {P} (dashed line)
57. Il18r1 -> Nox1 (IL-1 stimulates the recruitment of IRAK1 to IL-1 receptor complex, followed by interaction of activated IRAK1 with TRAF6 in 293T cells, leading to NFKB activation.)
58. Il18r1 -> Myd88 (IL-1 stimulates the recruitment of IRAK1 to IL-1 receptor complex, followed by interaction of activated IRAK1 with TRAF6 in 293T cells, leading to NFKB activation.)
59. Il18r1 -> Irak1 {P} (IL-1 stimulates the recruitment of IRAK1 to IL-1 receptor complex, followed by interaction of activated IRAK1 with TRAF6 in 293T cells, leading to NFKB activation.)
60. Il18r1 -> TICAM2 (IL-1 stimulates the recruitment of IRAK1 to IL-1 receptor complex, followed by interaction of activated IRAK1 with TRAF6 in 293T cells, leading to NFKB activation.)
61. Ncf2 -> Ncf2 (dashed line)
62. Myd88 -> IRAK4 (dashed line)
63. Myd88 -> TICAM2 (IL-1 stimulates the recruitment of IRAK1 to IL-1 receptor complex, followed by interaction of activated IRAK1 with TRAF6 in 293T cells, leading to NFKB activation.)
64. Irak1 {P} -> Traf6 (IL-1 stimulates the recruitment of IRAK1 to IL-1 receptor complex, followed by interaction of activated IRAK1 with TRAF6 in 293T cells, leading to NFKB activation.)
65. Fas -> Casp8 (IL-1 stimulates the recruitment of IRAK1 to IL-1 receptor complex, followed by interaction of activated IRAK1 with TRAF6 in 293T cells, leading to NFKB activation.)
66. Fas -> Bad RNA {S136} (dashed line)
67. Casp8 -> Bid (dashed line)
68. Bad RNA {S136} -> Bax (dashed line)
69. Bad RNA {S136} -> Bad RNA (dashed line)
70. PM <-> CY
71. Il18rap -> Nox1 (IL-1 stimulates the recruitment of IRAK1 to IL-1 receptor complex, followed by interaction of activated IRAK1 with TRAF6 in 293T cells, leading to NFKB activation.)
72. Il18rap -> TICAM2 (IL-1 stimulates the recruitment of IRAK1 to IL-1 receptor complex, followed by interaction of activated IRAK1 with TRAF6 in 293T cells, leading to NFKB activation.)
73. Ncf1 -> Ncf1 (dashed line)
74. Prkcd {P} -> MAPK8 {Y185, T183} (dashed line)
75. RAF1 {Y361, Y360} -> Gm49320 (Map2k7) (dashed line)
76. MAPK14 {Y182, T180} -> Mef2a (dashed line)
77. MAPK14 {Y182, T180} -> Atf3 RNA {T71} (dashed line)
78. MAPK14 {Y182, T180} -> Jun RNA (dashed line)
79. Mef2a -> Ptgs2 RNA (dashed line)
80. Atf3 RNA {T71} -> Bcl2 RNA (dashed line)
81. Atf3 RNA {T71} -> Ccna2 RNA (dashed line)
82. Atf3 RNA {T71} -> Ccnb2 RNA (dashed line)
83. vesicle is linked to Ligand
84. Pten {P} -> Pik3r1 {P} (dashed line)
85. Trp53 -> Prkaa1 {T172} (dashed line)
86. Trp53 -> Bax (dashed line)
87. Protein <-> PM
88. Prkcb {P} -> Bax (dashed line)
89. Prkcb {P} -> GSK3A {S21} (dashed line)
90. Prkcb {P} -> Ctnnb1 (dashed line)
91. Prkcb {P} -> Gsk3b {S9} (dashed line)
92. CY <-> MT [mitochondria]
93. Parp1 -> Nfkb1 (dashed line)
94. STAT3 {Y705} -> STAT3 (dashed line)
95. Nfatc4 {S676} -> Nfatc4 (dashed line)
96. CY <-> NU
97. Gsk3b -> Gsk3b {S9} (dashed line)
98. Elavl1 -> Elavl1 (dashed line)
99. Elavl1 -> Imp3 (IL-1 stimulates the recruitment of IRAK1 to IL-1 receptor complex, followed by interaction of activated IRAK1 with TRAF6 in 293T cells, leading to NFKB activation.)
100. Imp3 -> Imp3 (dashed line)
101. Il10 RNA -> Regulates NK cell activity during Listeria infection (dashed line)
102. Fas RNA -> Activation of intrinsic and extrinsic proapoptotic signaling (dashed line)
103. Tight-junction proteins -> Enhances breast cancer cell migration (dashed line)
104. Fadd RNA -> Activation of intrinsic and extrinsic proapoptotic signaling (dashed line)
105. Immune process proteins -> Induces inflammatory response (dashed line)
106. Matrix metalloproteases -> induces ECM degradation and cardiac remodeling (dashed line)
107. Interleukins -> Promotes Th1 response (dashed line)
108. Cell adhesion molecules -> Increases intestinal hyperpermeability and microbial translocation (dashed line)
109. Ifng RNA -> Induces NK cells and Th1 response (dashed line)
110. Cell cycle regulators -> Augments liver cell proliferation (dashed line)
111. Metabolic enzymes -> Mucosal mast cell induced Th2 response (dashed line)
112. Others -> Mucosal mast cell differentiation Mucosal mast cell induced Th2 response (dashed line)
113. Cell death regulators -> Pro-apoptotic reponse (dashed line)

Also drawn, without a connecting line: Protein

Genes and proteins (277): Irak1, Cycs, Traf6, Il18rap, Il18, Bax, Il18r1, Mapk1, Casp8, Nox1, Ticam2, Slc12a3, Lck, Nfkb1, Ncf1, Ncf2, Imp3, Elavl1, Ctnnb1, Gsk3b, Ccl2, Ccl3, Ccl4, Il18bp, Ifng, Mmp3, Mmp8, Mmp14, Mmp13, Mmp9, Mmp2, Ltb, Il13, Timp3, Timp1, Ptx3, Ier3, Trp53, Myh6, Il17rc, Trpm7, Dek, Foxn3, Prcc, Hspb8, Ccl5, Btg2, Tnip3, Ccl8, Tmem165, Bin1, Tshz1, Mbtps1, Ptpn7, Phf20, Trpc2, Mtch1, Hps1, Slc4a7, Aars1, Uck1, Zfp219, Nsmf, Kcnh2, Ppp1r13l, Plod3, Mepce, Arfgap2, Rasa3, Trpc4ap, Ptms, Eef2, Traf1, Fas, Fadd, Tnfsf11, Tnfrsf11b, Tnfaip2, Tnfaip3, Tnf, Fasl, Cldn12, Cldn13, Cldn3, Cldn1, Cldn15, Jun, Runx2, Fos, Irf6, Klf2, Birc3, Bad, Bcl2, Bcl2l1, Pten, Ptprz1, Ccnb2, Ccna2, Cdk5r2, Pla2g7, Naca, Epb41, Syt10, Zfp444, Gm43738, Ccdc9, Fam110a, Itm2c, Grn, Atf3, Nfkbia, Nfkbie, Rel, Nfkb2, Rela, Nfkbiz, Akt1, Mapk3, Creb1, Mapk14, Pik3r1, Mapk8, Chuk, Ikbkb, Rps6, Src, Hspb1, Csn2, Map3k7, Gsk3a, Acacb, Grin2b, Prkca, Prkcb, Raf1, Tnfrsf1a, Mef2a, Cebpb, Gata1, Sp1, Cflar, Bid, Casp3, Irf1, Mapk9, Myd88, Il1b, Il2ra, Il10, Il12b, Il9, Il6, Ccl19, Ccl20, Cxcl16, Cxcl2, Cxcl3, Mmp1b, Nr1h3, Abhd16a, Tacr1, Sdc4, Rgs16, Socs3, Eps8, Grm7, Nr4a1, Sema6d, Hcar2, Sema6c, Arf6, Rxrb, Rptor, S1pr4, Cd36, Cd83, Cd81, Vegfa, Ccn4, Bmp2, Hdgf, Nos2, Lonp2, Nfatc4, Bsg, Fn1, Cntn2, Icam1, Spp1, Itga2b, Col1a1, Col3a1, Col1a2, Des, Myh7, Acta1, Tmsb4x, Acta2, Sntb1, Crygc, Lmnb2, Klc1, Trf, Rae1, B2m, Abcf1, Arl4d, Tomm40, Rangap1, Pkn1, Kitl, Baz1b, Stk40, Hdac3, Usp5, Fbxw7, Adipoq, Nr0b2, Ndufc1, Zdhhc7, Gpat4, Hmox1, Eno1, Uggt1, Pygb, Lars2, Plcg1, Apba2, Adamts5, Stoml1, Zc3h12a, Zfp143, Fam186b, Nrn1, Spon1, Stmn1, Rps11, Nppb, Nppa, Krt31, Fut1, Ca11, Anp32a, Lrrfip1, Ncaph2, Zbtb7a, Rnd2, Als2, Arfgap1, Prm1, Kifc3, Pwwp3a, Cenpb, Hoxd8, Bpgm, Acads, Cpt1a, Hadh, Ptgs2, Ppt2, Acod1, Cox17, Ech1, Tgm2, Pld1, Pigt, Arg1, Irak4, Map2k7, Stat3, Prkaa1, Parp1, Rps6kb1, Rfx5, Tbx21, Prkcd

Pathway name: IL18 signaling
Organism: Mus musculus. WikiPathways WP4754.
This pathway was inferred from Homo sapiens pathway WP4754.gpml (WP4754_r139833) with a 90.0% conversion rate.
Classified as: interleukin-1 signaling pathway; Interleukin mediated signaling pathway; signaling pathway in the adaptive immune response; oxidative phosphorylation pathway

Interleukin-18 (IL-18) is a member of the IL-1 family of cytokines and was initially described as an IFN-γ-inducing factor derived from anti-CD3-stimulated T-helper (Th)1 cells. IL-18 plays a significant role in the activation of hematopoietic cell types mediating both Th1 and Th2 responses and is the primary inducer of interferon-γ in these cells. The biological activity of IL-18 is mediated through its binding to the IL-18 receptor complex and activation of nuclear factor-κB (NF-κB), culminating in the production and release of several cytokines, chemokines, and cellular adhesion molecules. In certain cell types, IL-18 also activates mitogen-activated protein kinases (MAPKs) and phosphoinositide 3-kinase/ AKT serine/threonine kinase (PI3K/AKT) signaling modules leading to the production and release of proinflammatory cytokines. IL-18-mediated signaling acts as one of the vital components of the immunomodulatory cytokine networks involved in host defense, inflammation, and tissue regeneration. Albeit its biomedical importance, a comprehensive resource of IL-18 mediated signaling pathway is currently lacking. In this study, we report on the development of an integrated pathway map of IL-18/IL-18R signaling. The pathway map was developed through literature mining from published literature based on manual curation guidelines adapted from NetPath and includes information on 16 protein-protein interaction events, 38 enzyme-catalysis events, 12 protein translocation events, 26 activations/inhibition events, transcriptional regulators, 230 gene regulation events and 84 induced protein expression events.

Diagram labels: IL-18 Signaling Pathway; PLASMA MEMBRANE; LEGEND; mRNA; Protein; Label; Enzyme complex; Auto catalysis; Proteolytic cleavage; Induced catalysis; Induced activation; Induced inhibition; Translocation; Plasma membrane; Cytoplasm; Extracellular; Endosome; Endoplasmic reticulum; Golgi apparatus; Mitochondrion; Nucleus; MITOCHONDRIA; CYTOPLASM; NUCLEUS; MMP inhibitors; Chemokines; Transcription factors; Signaling proteins; NFKB family; Transport proteins; mRNA splicing; Protein synthesis; Oxidative stress; Uncategorized; Hormones; TNF family; Cytokines; Ion channels; Structural proteins; CDs; Growth factors; Deacetylases and Ubiquitinases; Phosphatases; Kinases; Protein-modifying enzymes
References:
- Rex DAB et al. (2019) A comprehensive pathway map of IL-18-mediated signalling. J Cell Commun Signal. PMID 31863285